Organism: Weeksella virosa DSM 16922. Proteins placed by automatic annotation (unreviewed entries).

Member: UDP-3-O-(3-hydroxymyristoyl)glucosamine N-acyltransferase (EC 2.3.1.191). Genes: lpxD (Weevi_0501, F0NZ91)
  a UDP-3-O-[(3R)-3-hydroxyacyl]-alpha-D-glucosamine + a (3R)-hydroxyacyl-[ACP] = a UDP-2-N,3-O-bis[(3R)-3-hydroxyacyl]-alpha-D-glucosamine + holo-[ACP] + H(+) [RHEA:53836]

Pathway: LPS lipid A biosynthesis (bacterial outer membrane biogenesis) in Weeksella virosa DSM 16922.
